# Pyruvate metabolism - Pelobacter propionicus
KEGG pathway ppd00620
Organism: Pelobacter propionicus (Prokaryotes > Bacteria > Thermodesulfobacteriota > Pelobacter)
Genes are placed on KEGG's reference pathway by orthology. The organism may not use every step.
Class: Metabolism > Carbohydrate metabolism

Pyruvate oxidation, pyruvate => acetyl-CoA (module M00307, complete in this genome)
1. Pyruvate + Thiamin diphosphate => 2-(alpha-Hydroxyethyl)thiamine diphosphate. Reaction R00014. No gene is listed for this step.
2. 2-(alpha-Hydroxyethyl)thiamine diphosphate + Enzyme N6-(lipoyl)lysine => [Dihydrolipoyllysine-residue acetyltransferase] S-acetyldihydrolipoyllysine + Thiamin diphosphate. Reaction R03270. No gene is listed for this step.
3. [Dihydrolipoyllysine-residue acetyltransferase] S-acetyldihydrolipoyllysine <=> Acetyl-CoA + Enzyme N6-(dihydrolipoyl)lysine. Acetyl-CoA + Enzyme N6-(dihydrolipoyl)lysine <=> CoA + [Dihydrolipoyllysine-residue acetyltransferase] S-acetyldihydrolipoyllysine (R02569, EC 2.3.1.12). Catalysed by pyruvate dehydrogenase E2 component (dihydrolipoyllysine-residue acetyltransferase): Ppro_1026.
* Alternative to steps 1-3: Pyruvate => Acetyl-CoA. Pyruvate + CoA + NAD+ <=> Acetyl-CoA + CO2 + NADH + H+ (R00209, EC 1.2.1.104). Catalysed by dihydrolipoyl dehydrogenase: Ppro_1030; pyruvate dehydrogenase E2 component (dihydrolipoyllysine-residue acetyltransferase): Ppro_1026. Alternatively: 2 Reduced ferredoxin + Acetyl-CoA + CO2 + 2 H+ <=> 2 Oxidized ferredoxin + Pyruvate + CoA (R01196, EC 1.2.7.1, 1.2.7.11). Catalysed by pyruvate ferredoxin oxidoreductase alpha subunit: Ppro_0324, Ppro_0470; pyruvate ferredoxin oxidoreductase beta subunit: Ppro_0319, Ppro_0325, Ppro_0469; pyruvate ferredoxin oxidoreductase delta subunit: Ppro_0471, Ppro_0323; pyruvate ferredoxin oxidoreductase gamma subunit: Ppro_0322, Ppro_0472; 2-oxoglutarate/2-oxoacid ferredoxin oxidoreductase subunit alpha: Ppro_2325, Ppro_0549; 2-oxoglutarate/2-oxoacid ferredoxin oxidoreductase subunit beta: Ppro_2324, Ppro_0548; pyruvate-ferredoxin/flavodoxin oxidoreductase: Ppro_0298. Alternatively: Pyruvate + CoA + Oxidized flavodoxin <=> Acetyl-CoA + CO2 + Reduced flavodoxin (R10866, EC 1.2.8.1). Catalysed by pyruvate-ferredoxin/flavodoxin oxidoreductase: Ppro_0298.
4. Enzyme N6-(dihydrolipoyl)lysine <=> Enzyme N6-(lipoyl)lysine. Enzyme N6-(dihydrolipoyl)lysine + NAD+ <=> Enzyme N6-(lipoyl)lysine + NADH + H+ (R07618, EC 1.8.1.4). Catalysed by dihydrolipoyl dehydrogenase: Ppro_1030.

Phosphate acetyltransferase-acetate kinase pathway, acetyl-CoA => acetate (module M00579, complete in this genome)
1. Acetyl-CoA <=> Acetyl phosphate. Acetyl-CoA + Orthophosphate <=> CoA + Acetyl phosphate (R00230, EC 2.3.1.8). Catalysed by phosphate acetyltransferase: Ppro_1290; phosphate acetyltransferase: Ppro_3473.
2. Acetyl phosphate <=> Acetate. ATP + Acetate <=> ADP + Acetyl phosphate (R00315, EC 2.7.2.1). Catalysed by acetate kinase: Ppro_2230, Ppro_0608.

CAM (Crassulacean acid metabolism), dark (module M00168, complete in this genome)
1. Phosphoenolpyruvate + CO2 => Oxaloacetate. Orthophosphate + Oxaloacetate <=> H2O + Phosphoenolpyruvate + CO2 (R00345, EC 4.1.1.31). Catalysed by phosphoenolpyruvate carboxylase: Ppro_2974.
2. Oxaloacetate <=> (S)-Malate. (S)-Malate + NAD+ <=> Oxaloacetate + NADH + H+ (R00342, EC 1.1.1.37). Catalysed by malate dehydrogenase: Ppro_2327.

Further reactions
* Pyruvate <=> Phosphoenolpyruvate. ATP + Pyruvate + Orthophosphate <=> AMP + Phosphoenolpyruvate + Diphosphate (R00206, EC 2.7.9.1). Catalysed by pyruvate, orthophosphate dikinase: Ppro_3511, Ppro_0642.
* Pyruvate <=> Phosphoenolpyruvate. ATP + Pyruvate + H2O <=> AMP + Phosphoenolpyruvate + Orthophosphate (R00199, EC 2.7.9.2). Catalysed by pyruvate, water dikinase: Ppro_2845, Ppro_0321.
* Phosphoenolpyruvate => Pyruvate. ATP + Pyruvate <=> ADP + Phosphoenolpyruvate (R00200, EC 2.7.1.40). Catalysed by pyruvate kinase: Ppro_1852.
* Acetyl-CoA => Acetate. Acetyl-CoA + H2O <=> CoA + Acetate (R00227, EC 3.1.2.1). Catalysed by acetyl-CoA hydrolase: Ppro_0286.
* Acetyl-CoA => (R)-2-Hydroxybutane-1,2,4-tricarboxylate. Acetyl-CoA + H2O + 2-Oxoglutarate <=> (R)-2-Hydroxybutane-1,2,4-tricarboxylate + CoA (R00271, EC 2.3.3.14). Catalysed by homocitrate synthase NifV: Ppro_3466.
* Pyruvate => Oxaloacetate. ATP + Pyruvate + HCO3- <=> ADP + Orthophosphate + Oxaloacetate (R00344, EC 6.4.1.1). Catalysed by pyruvate carboxylase: Ppro_1336.
* Acetyl-CoA => Malonyl-CoA. ATP + Acetyl-CoA + HCO3- <=> ADP + Orthophosphate + Malonyl-CoA (R00742, EC 6.4.1.2). Catalysed by acetyl-CoA carboxylase, biotin carboxylase subunit: Ppro_2022; acetyl-CoA carboxylase carboxyl transferase subunit alpha: Ppro_2069; acetyl-CoA carboxylase carboxyl transferase subunit beta: Ppro_1161; acetyl-CoA carboxylase biotin carboxyl carrier protein: Ppro_2023.
* Acetyl-CoA => alpha-Isopropylmalate. alpha-Isopropylmalate + CoA <=> Acetyl-CoA + 3-Methyl-2-oxobutanoic acid + H2O (R01213, EC 2.3.3.13). Catalysed by 2-isopropylmalate synthase: Ppro_0478, Ppro_2313.
* Oxaloacetate <=> Phosphoenolpyruvate. ATP + Oxaloacetate <=> ADP + Phosphoenolpyruvate + CO2 (R00341, EC 4.1.1.49). Catalysed by phosphoenolpyruvate carboxykinase (ATP): Ppro_3603.
* Phosphoenolpyruvate => Pyruvate. Nucleoside triphosphate + Pyruvate <=> NDP + Phosphoenolpyruvate (R02320, EC 2.7.1.40). Catalysed by pyruvate kinase: Ppro_1852.
* (S)-Malate <=> Fumarate. (S)-Malate <=> Fumarate + H2O (R01082, EC 4.2.1.2). Catalysed by fumarate hydratase, class I: Ppro_0749; fumarate hydratase, class II: Ppro_0550.
* Acetaldehyde <=> Acetyl-CoA. Acetaldehyde + CoA + NAD+ <=> Acetyl-CoA + NADH + H+ (R00228, EC 1.2.1.10). Catalysed by acetaldehyde dehydrogenase / alcohol dehydrogenase: Ppro_1924.
* Acetaldehyde <=> Acetate. Acetaldehyde + NAD+ + H2O <=> Acetate + NADH + H+ (R00710, EC 1.2.1.3). Catalysed by aldehyde dehydrogenase (NAD+): Ppro_2352.
* Ethanol <=> Acetaldehyde. Ethanol + NAD+ <=> Acetaldehyde + NADH + H+ (R00754, EC 1.1.1.1). Catalysed by acetaldehyde dehydrogenase / alcohol dehydrogenase: Ppro_1924; alcohol dehydrogenase: Ppro_0887, Ppro_2001, Ppro_0554.
* (R)-S-Lactoylglutathione => (R)-Lactate. (R)-S-Lactoylglutathione + H2O <=> Glutathione + (R)-Lactate (R01736, EC 3.1.2.6). Catalysed by hydroxyacylglutathione hydrolase: Ppro_0089.

Compounds on the reference map, across all species
Pyruvate; Acetyl-CoA; Acetate; Oxaloacetate; Succinate; Formate; Thiamin diphosphate; Phosphoenolpyruvate; Malonyl-CoA; Acetaldehyde; Fumarate; (S)-Malate; (S)-Lactate; Acetyl phosphate; (R)-Lactate; Acetoacetyl-CoA; (S)-Lactaldehyde; Ethanol; Methylglyoxal; (R)-Lactaldehyde; (R)-2-Hydroxybutane-1,2,4-tricarboxylate; (R)-2-Ethylmalate; alpha-Isopropylmalate; Acetylenedicarboxylate; (R)-S-Lactoylglutathione; 2-Hydroxyethylenedicarboxylate; 2-(alpha-Hydroxyethyl)thiamine diphosphate; Acetyl adenylate; 2-Propylmalate; Enzyme N6-(lipoyl)lysine; Enzyme N6-(dihydrolipoyl)lysine; [Dihydrolipoyllysine-residue acetyltransferase] S-acetyldihydrolipoyllysine

Modules complete in this genome
* Phosphate acetyltransferase-acetate kinase pathway, acetyl-CoA => acetate (M00579)
* CAM (Crassulacean acid metabolism), dark (M00168)
* Pyruvate oxidation, pyruvate => acetyl-CoA (M00307)

Related pathways
* Glycolysis / Gluconeogenesis; Citrate cycle (TCA cycle); Fatty acid biosynthesis; Alanine, aspartate and glutamate metabolism; Glycine, serine and threonine metabolism; Valine, leucine and isoleucine biosynthesis; Lysine biosynthesis; Glyoxylate and dicarboxylate metabolism; Propanoate metabolism; Butanoate metabolism; Nicotinate and nicotinamide metabolism
